Organism: Pogona vitticeps. Proteins placed by automatic annotation (unreviewed entries).

Sub-pathway: selenocysteinyl-tRNA(Sec) from L-seryl-tRNA(Sec) (archaeal/eukaryal route)
Step 2 of 2: O-phospho-L-seryl-tRNA(Sec):L-selenocysteinyl-tRNA synthase (EC 2.9.1.2). Genes: SEPSECS (A0A6J0SM57)
  O-phospho-L-seryl-tRNA(Sec) + selenophosphate + H2O = L-selenocysteinyl-tRNA(Sec) + 2 phosphate [RHEA:25041]

Pathway: selenocysteinyl-tRNA(Sec) biosynthesis (aminoacyl-trna biosynthesis) in Pogona vitticeps.
